EMBL GEMs Kushneria aurantia DSM 21353: Lysine metabolism
Organism: Kushneria aurantia DSM 21353
16 reactions and 8 genes.
The model file names no subsystems; reactions are grouped by the subsystem or pathway that their identifiers have in BiGG, VMH, KEGG or MetaCyc, so a group may be only a fragment of its pathway.

1. Lysine oxygenase (LYSMO), EC 1.13.12.2
   L-Lysine + O2 → CO2 + H+ + H2O + 5-Aminopentanamide  (cytosol)

2. APENTAMAH, EC 3.5.1.30
   H2O + 5-Aminopentanamide → 5-Aminopentanoate + Ammonia  (cytosol)
   Genes: WP_019951995.1

3. 5-aminopentanoate:2-oxoglutarate aminotransferase (APTNAT), EC 2.6.1.48
   2-Oxoglutarate + 5-Aminopentanoate ⇌ L-Glutamate + 5-Oxopentanoate  (cytosol)
   Genes: WP_019949865.1

4. 2 aminoadipate transaminase (AATA), EC 2.6.1.39
   L-Glutamate + 2 Oxoadipate ⇌ 2-Oxoglutarate + L 2 Aminoadipate  (cytosol)

5. D Lysine2 oxoglutarate aminotransferase (DLYSOXGAT)
   2-Oxoglutarate + D-Lysine ⇌ D-Glutamate + 6-Amino-2-oxohexanoate  (cytosol)

6. PPD2CSPp spontaneous cyclization reaction (AOXHEXCYCL)
   6-Amino-2-oxohexanoate ⇌ H2O + Delta1-Piperideine-2-carboxylate  (cytosol)

7. L PipecolateNADP 2 oxidoreductase (1PPDCRc), EC 1.5.1.21
   H+ + NADPH + Delta1-Piperideine-2-carboxylate → NADP+ + L-Pipecolate  (cytosol)

8. L Pipecolateoxygen 1 6 oxidoreductase (LPCOXc), EC 1.5.3.7
   O2 + L-Pipecolate → H+ + Hydrogen peroxide + 2,3,4,5-Tetrahydropyridine-2-carboxylate  (cytosol)
   Genes: WP_083920799.1

9. AAPSAS (AADSACYCL), EC 1.2.1.31, 1.4.1.18
   H+ + H2O + 2,3,4,5-Tetrahydropyridine-2-carboxylate ⇌ L 2 Aminoadipate 6 semialdehyde  (cytosol)

10. L-aminoadipate-semialdehyde dehydrogenase (NADH) (AASAD3), EC 1.2.1.31
   H2O + NAD+ + L 2 Aminoadipate 6 semialdehyde → 2 H+ + NADH + L 2 Aminoadipate  (cytosol)

11. Glutarate-semialdehyde:NAD+ oxidoreductase (OXPTNDH), EC 1.2.1.20
   H2O + NAD+ + 5-Oxopentanoate → 2 H+ + NADH + Glutarate  (cytosol)
   Genes: WP_019951497.1 or WP_019951578.1

12. Glutaryl-CoA synthetase (GLCOAS), EC 6.2.1.6
   ATP + CoA + Glutarate → ADP + Phosphate + Glutaryl-CoA  (cytosol)
   Genes: WP_019950895.1

13. Glutaryl-CoA dehydrogenase (citosol) (GLUTCOADHc), EC 1.3.99.7
   FAD + H+ + Glutaryl-CoA → Crotonoyl-CoA + CO2 + FADH2  (cytosol)

14. Lysine racemase (LYSRC), EC 5.1.1.9
   L-Lysine ⇌ D-Lysine  (cytosol)

15. 2 Oxoadipatelipoamde 2 oxidoreductase decarboxylating and acceptor succinylating (OXOADLR), EC 1.2.4.2
   H+ + 2 Oxoadipate + Lipoamide → CO2 + S-Glutaryldihydrolipoamide  (cytosol)
   Genes: WP_019950892.1

16. Glutaryl CoAdihydrolipoamide S succinyltransferase (GLCOASYNT), EC 2.3.1.61
   CoA + S-Glutaryldihydrolipoamide → Dihydrolipoamide + Glutaryl-CoA  (cytosol)
   Genes: WP_026351776.1